Energy Metabolism in Granulicoccus phenolivorans DSM 17626
Subsystem of EMBL GEMs Granulicoccus phenolivorans DSM 17626, a genome-scale metabolic model of Granulicoccus phenolivorans DSM 17626. It holds 3 reactions and 2 genes.
The model file names no subsystems; reactions are grouped by the subsystem or pathway that their identifiers have in BiGG, VMH, KEGG or MetaCyc, so a group may be only a fragment of its pathway.

reaction | equation | compartment | EC | gene rule | PMID
NADFADOR: NAD:FAD oxidoreductase | FADH2 + 2 NAD+ + Ferredoxin (reduced form 4:2) <=> FAD + 2 NADH + Ferredoxin (oxidized form 4:2) | cytosol | - | - | -
NADHDH: NADH dehydrogenase | 3 H+ [cytosol] + NADH [cytosol] + Ubiquinone [cytosol] => NAD+ [cytosol] + 2 H+ [extracellular space] + Ubiquinol [cytosol] | several | - | WP_081684230.1 | -
SUCD3: Succinate dehydrogenase cytochrome b | FADH2 + Ubiquinone => FAD + Ubiquinol | cytosol | - | WP_081683717.1 | -

Genes: WP_081684230.1, WP_081683717.1